# RNA biosynthesis > transcriptional regulation > transcription factor (BBR/BPC)

Organism: Cardamine hirsuta
Source: MapMan bin assignment (PLAZA 5.0)

Genes assigned to this bin (7):
- CARHR015190
- CARHR060790
- CARHR112110
- CARHR129720
- CARHR144540
- CARHR181860
- CARHR247850

Identifier: 15.5.32
Parent bin: RNA biosynthesis > transcriptional regulation
